L-phenylalanine biosynthesis in Bordetella genomosp. 4

Class: Amino-acid biosynthesis. Proteins placed by automatic annotation (unreviewed entries).

Sub-pathway: phenylpyruvate from prephenate
Step 1 of 1: prephenate dehydratase (EC 4.2.1.51). Genes: CAL20_20690 (A0A261TS50)
  prephenate + H(+) = 3-phenylpyruvate + CO2 + H2O [RHEA:21648]
Step 1 of 1: prephenate dehydratase (EC 4.2.1.51); chorismate mutase (EC 5.4.99.5). Genes: CAL20_08575 (A0A261U777)
  prephenate + H(+) = 3-phenylpyruvate + CO2 + H2O [RHEA:21648]
  chorismate = prephenate [RHEA:13897]
